Organism: Actinidia chinensis
Source: PlantRegMap (part 2 of 3)
Method: promoter scan with the factor's binding motif, no further support

Genes with the motif in their promoter, continued:
Achn175361, Achn232561, Achn127381, Achn174111, Achn308961, Achn291471, Achn049571, Achn022031, Achn145701, Achn200791, Achn049701, Achn278091, Achn232371, Achn251251, Achn084681, Achn091721, Achn160051, Achn048731, Achn053731, Achn207861, Achn093831, Achn129451, Achn188531, Achn232611, Achn222051,
Achn159761, Achn218581, Achn146551, Achn375551, Achn019961, Achn320301, Achn107641, Achn194831, Achn312921, Achn111011, Achn215821, Achn363811, Achn117491, Achn063821, Achn131241, Achn115741, Achn110711, Achn109271, Achn112631, Achn022881, Achn014241, Achn195311, Achn286671, Achn072151, Achn386611,
Achn321141, Achn367681, Achn280231, Achn372811, Achn119511, Achn188931, Achn277011, Achn324991, Achn246511, Achn082721, Achn005641, Achn125571, Achn336491, Achn320101, Achn056001, Achn043371, Achn284201, Achn175191, Achn227771, Achn007261, Achn066791, Achn371941, Achn150271, Achn083261, Achn173751,
Achn331071, Achn192181, Achn169231, Achn052161, Achn289901, Achn064461, Achn246651, Achn225431, Achn126181, Achn288691, Achn099791, Achn349181, Achn299301, Achn070871, Achn061361, Achn218251, Achn372931, Achn337321, Achn023331, Achn023381, Achn200351, Achn068721, Achn342841, Achn368231, Achn169621,
Achn141411, Achn099521, Achn170921, Achn290851, Achn050521, Achn340131, Achn015421, Achn079691, Achn357241, Achn375571, Achn383691, Achn004201, Achn169541, Achn055751, Achn049981, Achn172921, Achn081301, Achn324441, Achn385921, Achn041191, Achn247721, Achn152281, Achn254111, Achn199361, Achn055811,
Achn187361, Achn007961, Achn220451, Achn314741, Achn224261, Achn247181, Achn143291, Achn337981, Achn050611, Achn231431, Achn229081, Achn158651, Achn147841, Achn046621, Achn275561, Achn255481, Achn245391, Achn010661, Achn125011, Achn331001, Achn341171, Achn018521, Achn252651, Achn375001, Achn007301,
Achn109211, Achn312151, Achn294201, Achn087011, Achn184451, Achn297991, Achn203551, Achn308141, Achn125231, Achn226361, Achn040231, Achn180421, Achn243361, Achn370741, Achn375161, Achn295931, Achn121441, Achn103021, Achn347931, Achn296281, Achn197591, Achn269851, Achn298211, Achn273991, Achn339751,
Achn114911, Achn026521, Achn373321, Achn103371, Achn083631, Achn126871, Achn290191, Achn168861, Achn289091, Achn139241, Achn364331, Achn150111, Achn358571, Achn132701, Achn152411, Achn117601, Achn369561, Achn364581, Achn297691, Achn139581, Achn010521, Achn222461, Achn167131, Achn186011, Achn122511,
Achn023771, Achn303201, Achn162371, Achn356131, Achn163821, Achn367381, Achn039411, Achn119261, Achn244511, Achn234211, Achn059041, Achn387261, Achn366021, Achn282911, Achn368361, Achn283061, Achn171791, Achn124041, Achn006781, Achn200981, Achn208151, Achn318471, Achn114311, Achn287891, Achn227571,
Achn317241, Achn133951, Achn233571, Achn130421, Achn320971, Achn117721, Achn300491, Achn043941, Achn169181, Achn216701, Achn057031, Achn055301, Achn040411, Achn267031, Achn270481, Achn145561, Achn312291, Achn245331, Achn311121, Achn029251, Achn336051, Achn039851, Achn263461, Achn037471, Achn051881,
Achn313061, Achn173991, Achn199541, Achn174191, Achn323141, Achn113831, Achn343131, Achn217801, Achn379361, Achn147431, Achn028601, Achn213171, Achn236381, Achn275521, Achn325551, Achn176971, Achn257821, Achn355981, Achn192431, Achn179121, Achn176251, Achn130281, Achn040981, Achn355931, Achn132521,
Achn051771, Achn113211, Achn362911, Achn069001, Achn252761, Achn187801, Achn031691, Achn268701, Achn317871, Achn312571, Achn229951, Achn087491, Achn178991, Achn294441, Achn224341, Achn245231, Achn066051, Achn296801, Achn003401, Achn224191, Achn284751, Achn187511, Achn276371, Achn072051, Achn165371,
Achn087681, Achn018001, Achn302461, Achn307741, Achn048811, Achn211091, Achn350531, Achn024961, Achn182341, Achn175201, Achn052751, Achn053721, Achn371301, Achn248891, Achn112981, Achn353591, Achn022551, Achn031311, Achn344391, Achn026061, Achn062361, Achn066131, Achn222081, Achn353981, Achn278271,
Achn323481, Achn166611, Achn178941, Achn298621, Achn078291, Achn153411, Achn150961, Achn092481, Achn162571, Achn174901, Achn048671, Achn048841, Achn169591, Achn293631, Achn164061, Achn129911, Achn253731, Achn074361, Achn338381, Achn368341, Achn271201, Achn370921, Achn133791, Achn146521, Achn323531,
Achn114111, Achn353511, Achn098731, Achn184511, Achn082991, Achn077051, Achn027421, Achn293611, Achn102811, Achn173881, Achn063001, Achn150161, Achn323581, Achn312591, Achn278571, Achn157401, Achn085681, Achn254231, Achn353621, Achn176071, Achn247361, Achn132081, Achn363911, Achn321811, Achn097751,
Achn143231, Achn278421, Achn230371, Achn321671, Achn338321, Achn225481, Achn045881, Achn302451, Achn249011, Achn124221, Achn297841, Achn387581, Achn077251, Achn287621, Achn173471, Achn182871, Achn066821, Achn033511, Achn326371, Achn329281, Achn242121, Achn297331, Achn102041, Achn138541, Achn205441,
Achn067651, Achn044091, Achn053421, Achn199601, Achn163001, Achn314621, Achn231201, Achn315221, Achn215351, Achn094351, Achn081201, Achn003701, Achn110241, Achn325411, Achn277051, Achn230411, Achn359431, Achn045261, Achn201071, Achn053011, Achn094501, Achn136501, Achn185441, Achn386811, Achn391131,
Achn259091, Achn360311, Achn066301, Achn351451, Achn267291, Achn315741, Achn207391, Achn221111, Achn366031, Achn134571, Achn144821, Achn313661, Achn112311, Achn097381, Achn205791, Achn352481, Achn317771, Achn128981, Achn288171, Achn070671, Achn222521, Achn294141, Achn097011, Achn134951, Achn153631,
Achn215801, Achn311201, Achn163351, Achn142101, Achn146021, Achn276781, Achn340261, Achn270311, Achn168621, Achn357211, Achn207681, Achn367601, Achn178051, Achn227141, Achn120811, Achn354341, Achn100041, Achn357961, Achn300571, Achn391081, Achn088151, Achn328291, Achn157221, Achn153711, Achn025261,
Achn294411, Achn285121, Achn020361, Achn119061, Achn015631, Achn373741, Achn310501, Achn050121, Achn204471, Achn306401, Achn020411, Achn201241, Achn231391, Achn324051, Achn272331, Achn274751, Achn041171, Achn367111, Achn037101, Achn116021, Achn335891, Achn089741, Achn243411, Achn150651, Achn098571,
Achn081281, Achn125161, Achn214881, Achn265211, Achn274261, Achn186251, Achn047691, Achn199311, Achn210071, Achn093821, Achn004301, Achn062151, Achn111021, Achn204111, Achn203671, Achn214011, Achn349021, Achn096311, Achn329891, Achn295691, Achn115411, Achn355031, Achn347161, Achn182391, Achn102891,
Achn133521, Achn369271, Achn268481, Achn350641, Achn303771, Achn239321, Achn381931, Achn320641, Achn226811, Achn081521, Achn026081, Achn170861, Achn118921, Achn128171, Achn034741, Achn347951, Achn197521, Achn333731, Achn155891, Achn187111, Achn387491, Achn346941, Achn375241, Achn048581, Achn158741,
Achn154671, Achn084731, Achn015301, Achn145981, Achn212021, Achn369051, Achn228591, Achn312381, Achn092511, Achn058111, Achn086921, Achn179241, Achn102501, Achn278051, Achn255401, Achn050351, Achn222281, Achn000941, Achn305401, Achn234581, Achn353361, Achn080161, Achn086031, Achn040771, Achn166361,
Achn134911, Achn332011, Achn189721, Achn157141, Achn348041, Achn085011, Achn270601, Achn381371, Achn253281, Achn277731, Achn230111, Achn373731, Achn140511, Achn308821, Achn386981, Achn008311, Achn277151, Achn112011, Achn134081, Achn303121, Achn121161, Achn136841, Achn331921, Achn256061, Achn289001,
Achn287341, Achn169831, Achn054091, Achn131551, Achn291771, Achn326311, Achn049681, Achn104501, Achn367781, Achn175651, Achn252711, Achn097101, Achn006191, Achn274581, Achn076021, Achn283921, Achn370461, Achn316481, Achn185711, Achn133191, Achn007661, Achn223341, Achn218341, Achn018551, Achn144351,
Achn230511, Achn205271, Achn206981, Achn142741, Achn294431, Achn059171, Achn078581, Achn154461, Achn330681, Achn147921, Achn084831, Achn054871, Achn367181, Achn126161, Achn177251, Achn071351, Achn256761, Achn215441, Achn102011, Achn359961, Achn234171, Achn153121, Achn056431, Achn154021, Achn123471,
Achn297971, Achn258991, Achn058131, Achn307341, Achn084821, Achn295271, Achn226651, Achn305821, Achn330021, Achn345971, Achn056451, Achn271341, Achn172571, Achn355861, Achn304391, Achn217431, Achn293861, Achn052331, Achn093051, Achn169421, Achn003911, Achn061241, Achn253631, Achn006471, Achn049021,
Achn037751, Achn327951, Achn170421, Achn052601, Achn387251, Achn163081, Achn200411, Achn277801, Achn159861, Achn368501, Achn379821, Achn095351, Achn088701, Achn165811, Achn352461, Achn033541, Achn196321, Achn324101, Achn155461, Achn142601, Achn131961, Achn183331, Achn062431, Achn303331, Achn202171,
Achn291191, Achn315061, Achn064121, Achn339231, Achn391011, Achn365301, Achn356551, Achn367291, Achn278531, Achn250821, Achn367451, Achn239871, Achn167961, Achn046791, Achn236071, Achn203421, Achn012221, Achn268221, Achn352731, Achn019421, Achn271501, Achn270451, Achn257391, Achn050301, Achn103081,
Achn012171, Achn047171, Achn347621, Achn078901, Achn296081, Achn230331, Achn250511, Achn202341, Achn346391, Achn335481, Achn220761, Achn280061, Achn356731, Achn031761, Achn126431, Achn036361, Achn120751, Achn187611, Achn238041, Achn137301, Achn250891, Achn207511, Achn173101, Achn216371, Achn351671,
Achn170711, Achn077261, Achn094911, Achn082141, Achn313041, Achn264521, Achn222381, Achn200801, Achn295711, Achn012831, Achn300811, Achn049141, Achn347211, Achn336851, Achn042651, Achn356851, Achn383731, Achn361971, Achn022621, Achn380971, Achn255961, Achn304941, Achn183961, Achn095091, Achn033951,
Achn246741, Achn386791, Achn054981, Achn300681, Achn202591, Achn123341, Achn177111, Achn165531, Achn163421, Achn338751, Achn283581, Achn122231, Achn230301, Achn225761, Achn163201, Achn139091, Achn182121, Achn211471, Achn203731, Achn387561, Achn363031, Achn118741, Achn059571, Achn275861, Achn141681,
Achn112701, Achn077921, Achn063861, Achn113021, Achn054111, Achn331791, Achn018161, Achn002161, Achn037951, Achn001621, Achn066221, Achn375641, Achn338441, Achn349011, Achn368161, Achn081091, Achn205551, Achn244311, Achn289571, Achn190001, Achn343391, Achn324661, Achn274731, Achn356901, Achn290141,
Achn016561, Achn282941, Achn052291, Achn375561, Achn025201, Achn307361, Achn362991, Achn306611, Achn275631, Achn317701, Achn360851, Achn156091, Achn159611, Achn214791, Achn091101, Achn134791, Achn312511, Achn041871, Achn267301, Achn032781, Achn229361, Achn300201, Achn219711, Achn208941, Achn238301,
Achn329431, Achn298951, Achn233891, Achn171461, Achn005461, Achn374911, Achn179961, Achn278331, Achn066231, Achn089991, Achn378551, Achn061221, Achn164951, Achn297621, Achn239731, Achn086061, Achn222451, Achn060611, Achn164361, Achn004771, Achn118051, Achn046571, Achn116111, Achn015131, Achn346181,
Achn125041, Achn366081, Achn369671, Achn248221, Achn283541, Achn192561, Achn189261, Achn042221, Achn212541, Achn290461, Achn130131, Achn062851, Achn290701, Achn294461, Achn133851, Achn097841, Achn351361, Achn344481, Achn312811, Achn167181, Achn374341, Achn254201, Achn331521, Achn007971, Achn084271,
Achn160221, Achn217921, Achn283721, Achn264451, Achn021371, Achn245761, Achn124621, Achn157471, Achn311431, Achn375511, Achn388701, Achn304181, Achn291491, Achn250461, Achn317691, Achn123481, Achn372941, Achn286221, Achn373351, Achn213731, Achn316511, Achn009651, Achn088811, Achn106691, Achn224531,
Achn153741, Achn246231, Achn032621, Achn239911, Achn318481, Achn317641, Achn186601, Achn314041, Achn321561, Achn049191, Achn050991, Achn365091, Achn079361, Achn152291, Achn345311, Achn249801, Achn253371, Achn189531, Achn100811, Achn019911, Achn282971, Achn052491, Achn389921, Achn266631, Achn128271,
Achn304811, Achn227971, Achn386021, Achn092751, Achn358281, Achn207501, Achn375651, Achn320171, Achn042011, Achn135801, Achn343781, Achn237371, Achn290991, Achn362011, Achn294421, Achn287811, Achn001051, Achn376301, Achn383531, Achn129231, Achn097311, Achn298221, Achn185731, Achn053901, Achn345441,
Achn076821, Achn269771, Achn082751, Achn322831, Achn142681, Achn028121, Achn210301, Achn180291, Achn273301, Achn040991, Achn351811, Achn073481, Achn355961, Achn278871, Achn282211, Achn285841, Achn214061, Achn311321, Achn366311, Achn070931, Achn174311, Achn267331, Achn262201, Achn205831, Achn307261,
Achn225311, Achn208821, Achn179071, Achn377191, Achn203621, Achn211521, Achn302431, Achn373331, Achn246991, Achn187971, Achn001941, Achn390611, Achn332721, Achn116921, Achn374961, Achn235341, Achn193831, Achn101281, Achn142001, Achn383701, Achn387791, Achn068301, Achn229711, Achn034671, Achn024091,
Achn277131, Achn149231, Achn279211, Achn086781, Achn322051, Achn375901, Achn205091, Achn127621, Achn089381, Achn268761, Achn215561, Achn323971, Achn098281, Achn277071, Achn163471, Achn056931, Achn308681, Achn214981, Achn087241, Achn089331, Achn369091, Achn280391, Achn219491, Achn223921, Achn353801,
Achn057681, Achn310641, Achn368761, Achn272271, Achn375501, Achn093161, Achn219301, Achn267091, Achn075991, Achn068261, Achn117271, Achn065791, Achn288891, Achn068581, Achn251001, Achn070891, Achn271421, Achn347841, Achn014401, Achn088031, Achn233871, Achn209831, Achn292721, Achn208051, Achn172891,
Achn131841, Achn124081, Achn385581, Achn153111, Achn178731, Achn344891, Achn365231, Achn079671, Achn289271, Achn333581, Achn376261, Achn268991, Achn106481, Achn357651, Achn006091, Achn155351, Achn331671, Achn280861, Achn061731, Achn267981, Achn156191, Achn106711, Achn258571, Achn125391, Achn217061,
Achn133281, Achn059281, Achn279281, Achn074411, Achn285551, Achn011751, Achn298291, Achn233041, Achn241861, Achn032601, Achn088871, Achn330861, Achn356511, Achn103471, Achn003511, Achn322021, Achn227851, Achn226291, Achn038891, Achn318981, Achn293391, Achn187101, Achn338681, Achn173461, Achn164301,
Achn068841, Achn346371, Achn112411, Achn211351, Achn227391, Achn200881, Achn003111, Achn177951, Achn243531, Achn324521, Achn224521, Achn333151, Achn052191, Achn188871, Achn165781, Achn338991, Achn244861, Achn074911, Achn074451, Achn034271, Achn281141, Achn126451, Achn022981, Achn202551, Achn257721,
Achn318661, Achn030481, Achn300451, Achn157391, Achn225301, Achn349721, Achn317141, Achn017311, Achn062381, Achn020181, Achn057511, Achn179481, Achn205191, Achn233451, Achn264991, Achn076211, Achn152491, Achn023901, Achn187011, Achn000511, Achn306221, Achn066261, Achn085281, Achn165241, Achn218891,
Achn029761, Achn226751, Achn383981, Achn008921, Achn137131, Achn009151, Achn322291, Achn301551, Achn378951, Achn085661, Achn301811, Achn265781, Achn058621, Achn338971, Achn082881, Achn027261, Achn302511, Achn041121, Achn326521, Achn325921, Achn243621, Achn370071, Achn113071, Achn159731, Achn349471,
Achn061841, Achn090111, Achn272951, Achn251161, Achn010471, Achn300311, Achn371471, Achn184101, Achn372401, Achn210931, Achn075111, Achn080631, Achn244651, Achn061981, Achn238461, Achn136461, Achn120181, Achn013361, Achn237641, Achn237451, Achn302081, Achn278131, Achn115451, Achn100501, Achn054291,
Achn268921, Achn356311, Achn348351, Achn339631, Achn286291, Achn278391, Achn279411, Achn075981, Achn144331, Achn341131, Achn166191, Achn357751, Achn231841, Achn296181, Achn080551, Achn328911, Achn288611, Achn312301, Achn012201, Achn043421, Achn115301, Achn022511, Achn134001, Achn289841, Achn069531,
Achn161481, Achn036991, Achn373101, Achn021411, Achn021831, Achn281521, Achn180081, Achn260871, Achn260701, Achn355151, Achn210441, Achn135551, Achn220631, Achn241051, Achn009501, Achn080531, Achn019681, Achn034591, Achn099331, Achn122251, Achn055651, Achn126771, Achn083621, Achn358551, Achn366371,
Achn248771, Achn059771, Achn143851, Achn196991, Achn321081, Achn026561, Achn386521, Achn125271, Achn192611, Achn324371, Achn350031, Achn120791, Achn343921, Achn144551, Achn116351, Achn104211, Achn309181, Achn133221, Achn256201, Achn386741, Achn145241, Achn260561, Achn160361, Achn322001, Achn374761,
Achn212881, Achn247431, Achn015011, Achn072601, Achn308881, Achn339241, Achn310171, Achn083441, Achn291421, Achn347771, Achn314451, Achn058601, Achn021351, Achn009201, Achn281911, Achn126401, Achn175931, Achn270101, Achn023131, Achn343671, Achn367751, Achn213361, Achn293101, Achn368921, Achn063331,
Achn286651, Achn385471, Achn316581, Achn044411, Achn354861, Achn179511, Achn149221, Achn124821, Achn121141, Achn292591, Achn063211, Achn021061, Achn042251, Achn387701, Achn065671, Achn078561, Achn039861, Achn019621, Achn262591, Achn181181, Achn243891, Achn182241, Achn186331, Achn061391, Achn004641,
Achn229151, Achn272061, Achn167711, Achn180921, Achn112241, Achn208751, Achn094831, Achn160751, Achn367821, Achn342981, Achn246411, Achn370541, Achn045321, Achn269721, Achn377731, Achn064991, Achn082451, Achn143261, Achn217571, Achn083831, Achn284291, Achn267121, Achn145271, Achn316111, Achn094291,
Achn231571, Achn160341, Achn287231, Achn046211, Achn229131, Achn340401, Achn309811, Achn251631, Achn022161, Achn389031, Achn364531, Achn328241, Achn383621, Achn339221, Achn040641, Achn147781, Achn089731, Achn046551, Achn124361, Achn323471, Achn234111, Achn289611, Achn147861, Achn060751, Achn346221,
Achn057771, Achn238631, Achn038851, Achn284081, Achn217721, Achn098781, Achn333461, Achn224131, Achn017881, Achn288251, Achn029301, Achn015021, Achn039531, Achn200691, Achn352691, Achn155501, Achn051561, Achn372171, Achn187371, Achn291101, Achn044641, Achn329071, Achn388821, Achn266871, Achn327361,
Achn030791, Achn201821, Achn005441, Achn054651, Achn121901, Achn189831, Achn020941, Achn220411, Achn156131, Achn066751, Achn296781, Achn037891, Achn107881, Achn256591, Achn120161, Achn171181, Achn031511, Achn096101, Achn342761, Achn116491, Achn108611, Achn372521, Achn072411, Achn154431, Achn331731,
Achn288401, Achn102391, Achn161541, Achn116751, Achn003851, Achn205111, Achn384891, Achn105601, Achn276711, Achn132671, Achn066421, Achn205471, Achn074631, Achn120031, Achn327921, Achn307791, Achn323221, Achn266591, Achn077221, Achn012061, Achn330271, Achn205951, Achn167801, Achn310591, Achn057901,
Achn319461, Achn004731, Achn184361, Achn105311, Achn333531, Achn166771, Achn304281, Achn141861, Achn162921, Achn052181, Achn104981, Achn326631, Achn270491, Achn385571, Achn117851, Achn078751, Achn173671, Achn175521, Achn233421, Achn279691, Achn167041, Achn378121, Achn198681, Achn076881, Achn086361,
Achn133771, Achn021151, Achn343231, Achn165021, Achn357381, Achn304111, Achn218921, Achn245931, Achn333211, Achn159971, Achn113851, Achn125541, Achn126851, Achn103121, Achn164311, Achn106721, Achn183421, Achn324491, Achn263071, Achn083401, Achn353401, Achn080181, Achn190281, Achn244081, Achn085481,
Achn292241, Achn198881, Achn000321, Achn336961, Achn286231, Achn188161, Achn155851, Achn331351, Achn263981, Achn153001, Achn210921, Achn346251, Achn201811, Achn053971, Achn176721, Achn382181, Achn027811, Achn364391, Achn353961, Achn346461, Achn186731, Achn044251, Achn115561, Achn212071, Achn230341,
Achn045351, Achn281991, Achn178361, Achn321371, Achn116151, Achn340211, Achn031041, Achn024671, Achn388971, Achn081141, Achn095651, Achn154201, Achn353761, Achn287491, Achn249071, Achn303231, Achn037871, Achn174321, Achn213021, Achn194191, Achn206371, Achn106261, Achn056161, Achn219661, Achn221891,
Achn171631, Achn131231, Achn331781, Achn002551, Achn121731, Achn000581, Achn206841, Achn196091, Achn006051, Achn114201, Achn142911, Achn147291, Achn006171, Achn003101, Achn309961, Achn205341, Achn061821, Achn312331, Achn300891, Achn270191, Achn335161, Achn125581, Achn238731, Achn320831, Achn218291,
Achn055881, Achn378801, Achn109231, Achn016791, Achn272291, Achn210491, Achn103651, Achn373941, Achn127521, Achn380031, Achn196081, Achn154131, Achn363191, Achn093431, Achn161861, Achn366271, Achn342061, Achn093921, Achn291611, Achn193721, Achn054511, Achn289981, Achn179271, Achn046901, Achn223301,
Achn284221, Achn257321, Achn231211, Achn029961, Achn104971, Achn134281, Achn023361, Achn217741, Achn354681, Achn114081, Achn385441, Achn247941, Achn338951, Achn147091, Achn236341, Achn142121, Achn383651, Achn043291, Achn065881, Achn164051, Achn251101, Achn348151, Achn272781, Achn204271, Achn189641,
Achn160321, Achn270721, Achn086221, Achn128371, Achn246091, Achn074791, Achn011471, Achn171351, Achn036061, Achn102381, Achn008781, Achn316781, Achn007571, Achn328461, Achn204951, Achn074431, Achn153401, Achn071311, Achn284001, Achn054141, Achn362301, Achn177191, Achn174501, Achn071801, Achn205741,
Achn362891, Achn351881, Achn238261, Achn289071, Achn294751, Achn356721, Achn013521, Achn191181, Achn249521, Achn115011, Achn079381, Achn285291, Achn159321, Achn341251, Achn228751, Achn163731, Achn041151, Achn175531, Achn258061, Achn277971, Achn136001, Achn378361, Achn141511, Achn265261, Achn228351,
Achn112811, Achn141301, Achn146311, Achn235201, Achn112231, Achn129641, Achn182691, Achn222441, Achn025531, Achn004371, Achn086641, Achn259621, Achn318451, Achn257881, Achn318631, Achn368661, Achn077361, Achn025861, Achn199901, Achn353831, Achn011871, Achn376781, Achn209691, Achn099011, Achn201041,
Achn051121, Achn326731, Achn052151, Achn274351, Achn036091, Achn296311, Achn108301, Achn126041, Achn147381, Achn075121, Achn027531, Achn230191, Achn025951, Achn290491, Achn116061, Achn273081, Achn060931, Achn069271, Achn094441, Achn131281, Achn063921, Achn145881, Achn154661, Achn301501, Achn318521,
Achn030011, Achn314831, Achn271731, Achn273591, Achn111201, Achn096701, Achn389241, Achn311711, Achn296691, Achn078601, Achn258011, Achn368871, Achn240101, Achn197271, Achn109941, Achn012251, Achn266701, Achn304721, Achn055341, Achn342301, Achn085141, Achn044491, Achn204881, Achn151001, Achn056261,
Achn308061, Achn241291, Achn082481, Achn164401, Achn379981, Achn270701, Achn119991, Achn283321, Achn010601, Achn336401, Achn271361, Achn302151, Achn037011, Achn327431, Achn045621, Achn253851, Achn339061, Achn205671, Achn358931, Achn174301, Achn085211, Achn003551, Achn297541, Achn175861, Achn045531,
Achn096531, Achn130981, Achn257681, Achn074971, Achn132191, Achn292051, Achn012361, Achn010591, Achn127181, Achn146261, Achn233231, Achn298961, Achn302381, Achn254591, Achn214281, Achn079081, Achn261501, Achn118301, Achn294611, Achn240081, Achn265701, Achn027671, Achn282481, Achn030921, Achn079371,
Achn207671, Achn347721, Achn180321, Achn210671, Achn095251, Achn219571, Achn095261, Achn147631, Achn333171, Achn177651, Achn012591, Achn110351, Achn228631, Achn026531, Achn333541, Achn109021, Achn060001, Achn126351, Achn252621, Achn023841, Achn337931, Achn133711, Achn042561, Achn084211, Achn386621,
Achn011351, Achn320151, Achn346591, Achn185681, Achn015671, Achn308111, Achn115951, Achn276541, Achn090171, Achn093231, Achn226261, Achn128301, Achn165761, Achn361871, Achn075541, Achn012571, Achn048371, Achn082381, Achn166071, Achn021991, Achn061381, Achn288651, Achn107761, Achn386381, Achn121011,
Achn348431, Achn271481, Achn104031, Achn064921, Achn052961, Achn149591, Achn139661, Achn268471, Achn108371, Achn243721, Achn238141, Achn377781, Achn309401, Achn032061, Achn349521, Achn299871, Achn375121, Achn377331, Achn242751, Achn182141, Achn059651, Achn010991, Achn324541, Achn158481, Achn152041,
Achn260351, Achn087581, Achn211891, Achn112141, Achn118371, Achn192061, Achn299671, Achn347431, Achn007771, Achn386071, Achn171451, Achn279101, Achn200911, Achn117261, Achn340481, Achn001821, Achn361791, Achn092821, Achn267661, Achn216741, Achn064101, Achn028351, Achn294531, Achn113421, Achn254091,
Achn244441, Achn100771, Achn220391, Achn246851, Achn271531, Achn071391, Achn047001, Achn271831, Achn004661, Achn223481, Achn255781, Achn042641, Achn060421, Achn376311, Achn003781, Achn156041, Achn167681, Achn231371, Achn171581, Achn321131, Achn011821, Achn122941, Achn364221, Achn344211, Achn096121,
Achn143331, Achn195421, Achn123581, Achn221541, Achn377891, Achn142031, Achn300901, Achn059311, Achn039771, Achn366241, Achn168731, Achn088591, Achn145391, Achn169791, Achn256841, Achn083951, Achn104671, Achn015651, Achn351571, Achn295051, Achn296381, Achn344741, Achn033641, Achn354451, Achn313751,
Achn356091, Achn373031, Achn391141, Achn331991, Achn086341, Achn216051, Achn123811, Achn333061, Achn266641, Achn111231, Achn009051, Achn329441, Achn281751, Achn311801, Achn222131, Achn355411, Achn087531, Achn320821, Achn074821, Achn316541, Achn071951, Achn390441, Achn281231, Achn343351, Achn279921,
Achn212951, Achn130001, Achn380001, Achn102761, Achn120401, Achn102291, Achn247311, Achn338201, Achn260441, Achn201781, Achn273211, Achn053171, Achn071631, Achn356991, Achn003581, Achn195371, Achn372381, Achn367521, Achn065421, Achn284051, Achn073531, Achn246981, Achn034391, Achn057041, Achn370341,
Achn092221, Achn108081, Achn168081, Achn288061, Achn251561, Achn058191, Achn055591, Achn115041, Achn202191, Achn120851, Achn281871, Achn179951, Achn156661, Achn363081, Achn031781, Achn210161, Achn000051, Achn201861, Achn173281, Achn061831, Achn205181, Achn126501, Achn257871, Achn000781, Achn363251,
Achn236291, Achn231081, Achn065391, Achn132481, Achn010801, Achn243751, Achn057911, Achn162481, Achn029321, Achn189101, Achn030091, Achn187391, Achn296951, Achn075461, Achn109921, Achn332321, Achn354161, Achn209091, Achn032721, Achn179011, Achn239631, Achn200191, Achn354791, Achn009511, Achn241781,
Achn210451, Achn119421, Achn351191, Achn208861, Achn297641, Achn246531, Achn382681, Achn186231, Achn123761, Achn331661, Achn332371, Achn335631, Achn177021, Achn087421, Achn154591, Achn204751, Achn034721, Achn365981, Achn003961, Achn084631, Achn252361, Achn072531, Achn283031, Achn189601, Achn013261,
Achn266171, Achn299621, Achn367801, Achn166991, Achn322361, Achn215751, Achn058421, Achn338691, Achn313271, Achn140261, Achn063621, Achn114621, Achn205331, Achn278811, Achn132171, Achn349131, Achn366401, Achn266761, Achn254291, Achn044041, Achn317191, Achn076851, Achn118041, Achn188301, Achn013731,
Achn129321, Achn276831, Achn369941, Achn301391, Achn235881, Achn208981, Achn318301, Achn148871, Achn046861, Achn382951, Achn181661, Achn174101, Achn013051, Achn201001, Achn333451, Achn317711, Achn016551, Achn090211, Achn200991, Achn386421, Achn185141, Achn293371, Achn380691, Achn023831, Achn192331,
Achn104911, Achn265851, Achn386321, Achn325971, Achn364741, Achn085831, Achn050151, Achn293271, Achn039301, Achn124771, Achn081151, Achn180721, Achn133631, Achn076381, Achn316941, Achn369241, Achn375931, Achn294061, Achn201841, Achn057631, Achn320961, Achn057621, Achn010891, Achn318221, Achn210051,
Achn343621, Achn356141, Achn071601, Achn184331, Achn329391, Achn002131, Achn111541, Achn190741, Achn317541, Achn203091, Achn266861, Achn378251, Achn262931, Achn291291, Achn357311, Achn352541, Achn066741, Achn140111, Achn062631, Achn084041, Achn338161, Achn042091, Achn105671, Achn275891, Achn185481

Regulon: Achn006571 targets
